Organism: Aurantimonas aggregata. Proteins placed by automatic annotation (unreviewed entries).

Sub-pathway: L-tryptophan from chorismate
Step 1 of 5: anthranilate synthase (EC 4.1.3.27). Genes: GTW51_03075 (A0A6L9MD57)
  chorismate + L-glutamine = anthranilate + pyruvate + L-glutamate + H(+) [RHEA:21732]
Step 2 of 5: anthranilate phosphoribosyltransferase (EC 2.4.2.18). Genes: trpD (GTW51_15685, A0A6L9MKJ2)
  N-(5-phospho-beta-D-ribosyl)anthranilate + diphosphate = 5-phospho-alpha-D-ribose 1-diphosphate + anthranilate [RHEA:11768]
Step 3 of 5: phosphoribosylanthranilate isomerase (EC 5.3.1.24). Genes: trpF (GTW51_07015, A0A6L9MFR1)
  N-(5-phospho-beta-D-ribosyl)anthranilate = 1-(2-carboxyphenylamino)-1-deoxy-D-ribulose 5-phosphate [RHEA:21540]
Step 4 of 5: indole-3-glycerol-phosphate synthase (EC 4.1.1.48). Genes: trpC (GTW51_15680, A0A6L9MK59)
  1-(2-carboxyphenylamino)-1-deoxy-D-ribulose 5-phosphate + H(+) = (1S,2R)-1-C-(indol-3-yl)glycerol 3-phosphate + CO2 + H2O [RHEA:23476]
Step 5 of 5: tryptophan synthase (EC 4.2.1.20). Genes: trpA (GTW51_06995, A0A6L9MF09), trpB (GTW51_07010, A0A6L9MF84)
  (1S,2R)-1-C-(indol-3-yl)glycerol 3-phosphate + L-serine = D-glyceraldehyde 3-phosphate + L-tryptophan + H2O [RHEA:10532]

Pathway: L-tryptophan biosynthesis (amino-acid biosynthesis) in Aurantimonas aggregata.
